A KEGG organism pathway
Organism: Methylocystis iwaonis (Prokaryotes > Bacteria > Alphaproteobacteria > Methylocystis)
Derived from the reference map by orthology, which does not show that the pathway is active here.

Reaction sequence 1:
(1) D-Fructose 6-phosphate => D-Glucosamine 6-phosphate. L-Glutamine + D-Fructose 6-phosphate <=> L-Glutamate + D-Glucosamine 6-phosphate (R00768, EC 2.6.1.16). Catalysed by glutamine---fructose-6-phosphate transaminase (isomerizing): glmS (SS37A_27960).
(2) D-Glucosamine 6-phosphate <=> alpha-D-Glucosamine 1-phosphate. alpha-D-Glucosamine 1-phosphate <=> D-Glucosamine 6-phosphate (R02060, EC 5.4.2.10). Catalysed by phosphoglucosamine mutase: glmM (SS37A_22130).
(3) alpha-D-Glucosamine 1-phosphate => N-Acetyl-alpha-D-glucosamine 1-phosphate. Acetyl-CoA + alpha-D-Glucosamine 1-phosphate <=> CoA + N-Acetyl-alpha-D-glucosamine 1-phosphate (R05332, EC 2.3.1.157). Catalysed by bifunctional UDP-N-acetylglucosamine pyrophosphorylase / glucosamine-1-phosphate N-acetyltransferase: glmU (SS37A_27970).
(4) N-Acetyl-alpha-D-glucosamine 1-phosphate => UDP-N-acetyl-alpha-D-glucosamine. UTP + N-Acetyl-alpha-D-glucosamine 1-phosphate <=> Diphosphate + UDP-N-acetyl-alpha-D-glucosamine (R00416, EC 2.7.7.23). Catalysed by bifunctional UDP-N-acetylglucosamine pyrophosphorylase / glucosamine-1-phosphate N-acetyltransferase: glmU.
(5) UDP-N-acetyl-alpha-D-glucosamine => UDP-N-acetyl-3-(1-carboxyvinyl)-D-glucosamine. Phosphoenolpyruvate + UDP-N-acetyl-alpha-D-glucosamine <=> UDP-N-acetyl-3-(1-carboxyvinyl)-D-glucosamine + Orthophosphate (R00660, EC 2.5.1.7). Catalysed by UDP-N-acetylglucosamine 1-carboxyvinyltransferase: murA (SS37A_06290).
(6) UDP-N-acetyl-3-(1-carboxyvinyl)-D-glucosamine => UDP-N-acetylmuramate. UDP-N-acetylmuramate + NAD+ <=> UDP-N-acetyl-3-(1-carboxyvinyl)-D-glucosamine + NADH + H+ (R03191, EC 1.3.1.98). Catalysed by UDP-N-acetylmuramate dehydrogenase: murB (SS37A_27720). Alternatively: UDP-N-acetylmuramate + NADP+ <=> UDP-N-acetyl-3-(1-carboxyvinyl)-D-glucosamine + NADPH + H+ (R03192, EC 1.3.1.98). Catalysed by UDP-N-acetylmuramate dehydrogenase: murB.

Reaction sequence 2:
(1) D-Fructose 6-phosphate <=> D-Mannose 6-phosphate. D-Mannose 6-phosphate <=> D-Fructose 6-phosphate (R00772, EC 5.3.1.8). Catalysed by mannose-1-phosphate guanylyltransferase / mannose-6-phosphate isomerase: manC (SS37A_03260).
(2) D-Mannose 6-phosphate <=> D-Mannose 1-phosphate (R01818, EC 5.4.2.8). Catalysed by phosphomannomutase / phosphoglucomutase: SS37A_13390.
(3) D-Mannose 1-phosphate <=> GDP-mannose. GTP + D-Mannose 1-phosphate <=> Diphosphate + GDP-mannose (R00885, EC 2.7.7.13). Catalysed by mannose-1-phosphate guanylyltransferase / mannose-6-phosphate isomerase: manC.

Reaction sequence 3:
(1) alpha-D-Galactose => alpha-D-Galactose 1-phosphate. ATP + alpha-D-Galactose <=> ADP + alpha-D-Galactose 1-phosphate (R01092, EC 2.7.1.6). Catalysed by galactokinase: galK (SS37A_08470).
(2) alpha-D-Galactose 1-phosphate <=> UDP-alpha-D-galactose. UDP-glucose + alpha-D-Galactose 1-phosphate <=> D-Glucose 1-phosphate + UDP-alpha-D-galactose (R00955, EC 2.7.7.12). Catalysed by UDPglucose--hexose-1-phosphate uridylyltransferase: SS37A_08460.

Reaction sequence 4:
(1) UDP-glucose => UDP-glucuronate. UDP-glucose + H2O + 2 NAD+ <=> UDP-glucuronate + 2 NADH + 2 H+ (R00286, EC 1.1.1.22). Catalysed by UDPglucose 6-dehydrogenase: ugdH (SS37A_25430).
(2) UDP-glucuronate <=> UDP-D-galacturonate (R01385, EC 5.1.3.6). Catalysed by UDP-glucuronate 4-epimerase: lspL (SS37A_03720).

Reaction sequence 5:
(1) UDP-glucose <=> UDP-alpha-D-galactose (R00291, EC 5.1.3.2). Catalysed by UDP-glucose 4-epimerase: SS37A_31990.
(2) UDP-alpha-D-galactose <=> UDP-alpha-D-galactofuranose (R00505, EC 5.4.99.9). Catalysed by UDP-galactopyranose mutase: glf (SS37A_11980), SS37A_30280.

Reaction sequence 6 (genes listed for only part of it):
(1) 1,6-Anhydro-N-acetyl-beta-muramate => N-Acetylmuramic acid 6-phosphate. ATP + 1,6-Anhydro-N-acetyl-beta-muramate + H2O <=> ADP + N-Acetylmuramic acid 6-phosphate (R12755, EC 2.7.1.170). Catalysed by anhydro-N-acetylmuramic acid kinase: anmK (SS37A_20660).
(2) N-Acetylmuramic acid 6-phosphate => N-Acetylmuramate. Reaction R11785. No gene is listed for this step.
(3) N-Acetylmuramate => N-Acetylmuramic acid alpha-1-phosphate. N-Acetylmuramate + ATP <=> N-Acetylmuramic acid alpha-1-phosphate + ADP (R11024, EC 2.7.1.221). Catalysed by N-acetylmuramate 1-kinase: SS37A_23910.
(4) N-Acetylmuramic acid alpha-1-phosphate => UDP-N-acetylmuramate. N-Acetylmuramic acid alpha-1-phosphate + UTP <=> UDP-N-acetylmuramate + Diphosphate (R11025, EC 2.7.7.99). Catalysed by N-acetyl-alpha-D-muramate 1-phosphate uridylyltransferase: galF (SS37A_23900).

Reaction sequence 7 (genes listed for only part of it):
(1) alpha-D-Glucose => alpha-D-Glucose 6-phosphate. Reaction R01786 or R02189. No gene is listed for this step.
(2) alpha-D-Glucose 6-phosphate <=> D-Glucose 1-phosphate. D-Glucose 1-phosphate <=> alpha-D-Glucose 6-phosphate (R00959, EC 5.4.2.2). Catalysed by phosphoglucomutase: SS37A_25320; phosphomannomutase / phosphoglucomutase: SS37A_13390.
(3) D-Glucose 1-phosphate <=> UDP-glucose. UTP + D-Glucose 1-phosphate <=> Diphosphate + UDP-glucose (R00289, EC 2.7.7.9). Catalysed by UTP--glucose-1-phosphate uridylyltransferase: galU (SS37A_31980).

Further reactions:
- N-Acetyl-D-glucosamine => N-Acetyl-alpha-D-glucosamine 1-phosphate. N-Acetyl-D-glucosamine + ATP <=> N-Acetyl-alpha-D-glucosamine 1-phosphate + ADP (R08968, EC 2.7.1.162, 2.7.1.-). Catalysed by N-acetylmuramate 1-kinase: SS37A_23910.
- Chitobiose => N-Acetyl-D-glucosamine. Chitobiose + H2O <=> 2 N-Acetyl-D-glucosamine (R00022, EC 3.2.1.52). Catalysed by beta-N-acetylhexosaminidase: SS37A_16110.
- alpha-D-Glucose 6-phosphate <=> beta-D-Fructose 6-phosphate (R02740, EC 5.3.1.9). Catalysed by glucose-6-phosphate isomerase: pgi (SS37A_11870).
- alpha-D-Glucose 6-phosphate <=> D-Fructose 6-phosphate (R13199, EC 5.3.1.9). Catalysed by glucose-6-phosphate isomerase: pgi.
- D-Glucose 1-phosphate <=> ADP-glucose. ATP + D-Glucose 1-phosphate <=> Diphosphate + ADP-glucose (R00948, EC 2.7.7.27). Catalysed by glucose-1-phosphate adenylyltransferase: glgC (SS37A_01490).
- D-Glucose 1-phosphate => dTDP-glucose. dTTP + D-Glucose 1-phosphate <=> Diphosphate + dTDP-glucose (R02328, EC 2.7.7.24). Catalysed by glucose-1-phosphate thymidylyltransferase: SS37A_30160.
- UDP-L-arabinose <=> UDP-L-arabinofuranose (R09009, EC 5.4.99.9). Catalysed by UDP-galactopyranose mutase: glf, SS37A_30280.
- Arabinan => L-Arabinose. Arabinan + H2O <=> Arabinan + L-Arabinose (R01762, EC 3.2.1.55). Catalysed by alpha-L-arabinofuranosidase: SS37A_39870.
- D-Mannose => D-Mannose 6-phosphate. Protein N(pi)-phospho-L-histidine + D-Mannose <=> Protein histidine + D-Mannose 6-phosphate (R02630, EC 2.7.1.191). Catalysed by mannose PTS system EIIA component: SS37A_33430.
- D-Fructose => D-Fructose 6-phosphate. ATP + D-Fructose <=> ADP + D-Fructose 6-phosphate (R00760, EC 2.7.1.4). Catalysed by fructokinase: SS37A_12200.

The pathway described above: Amino sugar and nucleotide sugar metabolism - Methylocystis iwaonis
KEGG pathway miwa00520
Class: Metabolism > Glycan biosynthesis and metabolism

Modules complete in this genome:
- UDP-Gal biosynthesis, Gal => UDP-Gal (M00554)
- UDP-GlcNAc biosynthesis, prokaryotes, Fru-6P => UDP-GlcNAc (M00909)
- UDP-MurNAc biosynthesis, Fru-6P => UDP-MurNAc (M00995)
- UDP-GlcA/GalA biosynthesis, UDP-Glc => UDP-GlcA => UDP-GalA (M00999)
- UDP-Galf biosynthesis, UDP-Glc => UDP-Galf (M01004)
- GDP-Man biosynthesis, Fru-6P => GDP-Man (M01000)
